Quorum sensing - Halobellus limi
KEGG pathway hlm02024
Organism: Halobellus limi (Prokaryotes > Archaea > Methanobacteriota > Halobellus)
Genes are placed on KEGG's reference pathway by orthology. The organism may not use every step.
Class: Cellular Processes > Cellular community - prokaryotes

[Genes]
- trpE (DV707_06395): anthranilate synthase component I [K01657; EC 4.1.3.27]
- DV707_15425: anthranilate synthase component I family protein [K01657; EC 4.1.3.27]
- DV707_06390: aminodeoxychorismate/anthranilate synthase component II [K01658; EC 4.1.3.27]
- DV707_15420: aminodeoxychorismate/anthranilate synthase component II [K01658; EC 4.1.3.27]
- DV707_07695: extracellular solute-binding protein [K02055]
- DV707_15025: spermidine/putrescine ABC transporter substrate-binding protein [K02055]
- DV707_17035: extracellular solute-binding protein [K02055]
- DV707_07685: ABC transporter permease subunit [K02053]
- DV707_07690: ABC transporter permease subunit [K02053]
- DV707_15000: ABC transporter permease subunit [K02053]
- DV707_17050: ABC transporter permease [K02053]
- DV707_15020: ABC transporter permease [K02054]
- DV707_07680: ABC transporter ATP-binding protein [K02052]
- DV707_17040: ABC transporter ATP-binding protein [K02052]
- DV707_09200: hypothetical protein [K01999]
- DV707_09335: amino acid ABC transporter substrate-binding protein [K01999]
- DV707_14745: hypothetical protein [K01999]
- DV707_15720: hypothetical protein [K01999]
- DV707_17005: hypothetical protein [K01999]
- DV707_04665: branched-chain amino acid ABC transporter permease [K01997]
- DV707_09195: branched-chain amino acid ABC transporter permease [K01997]
- DV707_09320: branched-chain amino acid ABC transporter permease [K01997]
- DV707_15710: branched-chain amino acid ABC transporter permease [K01997]
- DV707_04670: branched-chain amino acid ABC transporter permease [K01998]
- DV707_09190: branched-chain amino acid ABC transporter permease [K01998]
- DV707_09315: branched-chain amino acid ABC transporter permease [K01998]
- DV707_15715: branched-chain amino acid ABC transporter permease [K01998]
- DV707_04675: ABC transporter ATP-binding protein [K01995]
- DV707_09230: ABC transporter ATP-binding protein [K01995]
- DV707_09325: ABC transporter ATP-binding protein [K01995]
- DV707_04680: ABC transporter ATP-binding protein [K01996]
- DV707_09185: ABC transporter ATP-binding protein [K01996]
- DV707_09330: ABC transporter ATP-binding protein [K01996]
- DV707_15705: ABC transporter ATP-binding protein [K01996]
- DV707_01940: long-chain fatty acid--CoA ligase [K01897; EC 6.2.1.3]
- DV707_12230: ABC transporter substrate-binding protein [K02035]
- DV707_12225: ABC transporter permease [K02033]
- DV707_12220: ABC transporter permease [K02034]
- DV707_12215: ABC transporter ATP-binding protein [K02031]
- secY (DV707_03225): preprotein translocase subunit SecY [K03076]
- DV707_01165: signal recognition particle-docking protein FtsY [K03110]
- DV707_01180: signal recognition particle protein [K03106; EC 3.6.5.4]
